Adenosylcobalamin biosynthesis in Agrobacterium tomkonis CFBP 6623

Class: Cofactor biosynthesis. Proteins placed by automatic annotation (unreviewed entries).

Sub-pathway: cob(II)yrinate a,c-diamide from precorrin-2 (aerobic route)
Step 9 of 10: hydrogenobyrinic acid a,c-diamide synthase (glutamine-hydrolyzing) (EC 6.3.5.9). Genes: cobB (AGR3A_Cc10095, A0A1S7NKN4)
  hydrogenobyrinate + 2 L-glutamine + 2 ATP + 2 H2O = hydrogenobyrinate a,c-diamide + 2 L-glutamate + 2 ADP + 2 phosphate + 2 H(+) [RHEA:12544]

Sub-pathway: cob(II)yrinate a,c-diamide from sirohydrochlorin (anaerobic route)
Step 6 of 10: cobalt-precorrin-5B (C(1))-methyltransferase (EC 2.1.1.195). Genes: cbiD (AGR3A_Cc10093, A0A1S7NKM4)
  Co-precorrin-5B + S-adenosyl-L-methionine = Co-precorrin-6A + S-adenosyl-L-homocysteine [RHEA:26285]

Sub-pathway: adenosylcobalamin from cob(II)yrinate a,c-diamide
Step 2 of 7: corrinoid adenosyltransferase (EC 2.5.1.17). Genes: AGR3A_Lc120088 (A0A1S7R3I3)
  2 cob(II)yrinate a,c diamide + reduced [electron-transfer flavoprotein] + 2 ATP = 2 adenosylcob(III)yrinate a,c-diamide + 2 triphosphate + oxidized [electron-transfer flavoprotein] + 3 H(+) [RHEA:11528]
  2 cob(II)alamin + reduced [electron-transfer flavoprotein] + 2 ATP = 2 adenosylcob(III)alamin + 2 triphosphate + oxidized [electron-transfer flavoprotein] + 3 H(+) [RHEA:28671]
Step 2 of 7: corrinoid adenosyltransferase (EC 2.5.1.17). Genes: cobO (AGR3A_Cc10081, A0A1S7NL51)
  2 cob(II)alamin + reduced [electron-transfer flavoprotein] + 2 ATP = 2 adenosylcob(III)alamin + 2 triphosphate + oxidized [electron-transfer flavoprotein] + 3 H(+) [RHEA:28671]
  2 cob(II)yrinate a,c diamide + reduced [electron-transfer flavoprotein] + 2 ATP = 2 adenosylcob(III)yrinate a,c-diamide + 2 triphosphate + oxidized [electron-transfer flavoprotein] + 3 H(+) [RHEA:11528]
Step 5 of 7: adenosylcobinamide-phosphate guanylyltransferase (EC 2.7.7.62); adenosylcobinamide kinase (EC 2.7.1.156). Genes: cobP (AGR3A_Cc250056, A0A1S7PCG4)
  adenosylcob(III)inamide phosphate + GTP + H(+) = adenosylcob(III)inamide-GDP + diphosphate [RHEA:22712]
  adenosylcob(III)inamide + ATP = adenosylcob(III)inamide phosphate + ADP + H(+) [RHEA:15769]
  adenosylcob(III)inamide + GTP = adenosylcob(III)inamide phosphate + GDP + H(+) [RHEA:15765]
Step 7 of 7: adenosylcobinamide-GDP ribazoletransferase (EC 2.7.8.26). Genes: cobS (AGR3A_Cc170269, A0A1S7NXK6)
  alpha-ribazole + adenosylcob(III)inamide-GDP = adenosylcob(III)alamin + GMP + H(+) [RHEA:16049]
  alpha-ribazole 5'-phosphate + adenosylcob(III)inamide-GDP = adenosylcob(III)alamin 5'-phosphate + GMP + H(+) [RHEA:23560]

Not placed at a step:
Member: threonine-phosphate decarboxylase (EC 4.1.1.81). Genes: AGR3A_Cc10078 (A0A1S7NKB6)
  O-phospho-L-threonine + H(+) = (R)-1-aminopropan-2-yl phosphate + CO2 [RHEA:11492]
Other members. Genes: cobQ (AGR3A_Cc10080, A0A1S7NKD2), cobH (AGR3A_Cc10086, A0A1S7NKF1), cobK (AGR3A_Cc10089, A0A1S7NKG0), cobJ (AGR3A_Cc10088, A0A1S7NKI5), cobI (AGR3A_Cc10087, A0A1S7NKJ0), cobL (AGR3A_Cc10090, A0A1S7NKJ6), cobD (AGR3A_Cc10079, A0A1S7NKK3), cobM (AGR3A_Cc10092, A0A1S7NKK6)
